Pathway: Cutin, suberine and wax biosynthesis - Quercus lobata (valley oak)
KEGG pathway qlo00073
Organism: Quercus lobata (valley oak) (Eukaryotes > Plants > Eudicots > Beech family)
The steps and any description are KEGG's general ones. This genome's genes are matched to them by orthology.
Only part of this genome's gene assignments is listed here.
Class: Metabolism > Lipid metabolism

## Reactions
- Long-chain aldehyde => Alkane. Long-chain aldehyde <=> Alkane + CO (R09466, EC 4.1.99.5). Catalysed by aldehyde decarbonylase: 115968885, 115968966, CER3 (115977343), 115986553, 115987043, 115987049.
- Long-chain acyl-CoA + Primary alcohol => Wax ester. Long-chain acyl-CoA + Long-chain alcohol <=> CoA + Wax ester (R13459, EC 2.3.1.75). Catalysed by long-chain-alcohol O-fatty-acyltransferase: 115950536, 115957724, 115975401.
- Hexadecanoic acid => 16-Hydroxypalmitate. Hexadecanoic acid + [Reduced NADPH---hemoprotein reductase] + Oxygen <=> 16-Hydroxypalmitate + [Oxidized NADPH---hemoprotein reductase] + H2O (R09451, EC 1.14.14.80, 1.14.-.-). Catalysed by fatty acid omega-hydroxylase: 115957909; long-chain fatty acid omega-monooxygenase: CYP704B1 (115978693).
- Feruloyl-CoA + 16-Hydroxypalmitate => 16-Feruloyloxypalmitate. Feruloyl-CoA + 16-Hydroxypalmitate <=> CoA + 16-Feruloyloxypalmitate (R09106, EC 2.3.1.188). Catalysed by omega-hydroxypalmitate O-feruloyl transferase: 115956669, 115962616, BAT1 (115974880), RWP1 (115976403).
- 16-Hydroxypalmitate <=> 16-Oxopalmitate (R09448, EC 1.1.-.-). Catalysed by fatty acid omega-hydroxy dehydrogenase: HTH (115991681).
- (9Z)-Octadecenoic acid => 18-Hydroxyoleate. (9Z)-Octadecenoic acid + [Reduced NADPH---hemoprotein reductase] + Oxygen <=> 18-Hydroxyoleate + [Oxidized NADPH---hemoprotein reductase] + H2O (R09452, EC 1.14.14.80). Catalysed by long-chain fatty acid omega-monooxygenase: CYP86A1 (115989299); long-chain fatty acid omega-monooxygenase: CYP704B1.
- 18-Hydroxyoleate <=> 18-Oxooleate (R09455, EC 1.1.-.-). Catalysed by fatty acid omega-hydroxy dehydrogenase: HTH.
- 18-Hydroxyoleate => 9,10-Epoxy-18-hydroxystearate. 18-Hydroxyoleate + Lipid hydroperoxide <=> 9,10-Epoxy-18-hydroxystearate + Alcohol (R09463, EC 1.11.2.3). Catalysed by peroxygenase: RD20 (115949961), 115978983, 115982484.
- 22-Hydroxydocosanoate <=> 22-Oxodocosanoate (R09456, EC 1.1.-.-). Catalysed by fatty acid omega-hydroxy dehydrogenase: HTH.
- (9Z)-Octadecenoic acid => 9,10-Epoxystearate. (9Z)-Octadecenoic acid + Lipid hydroperoxide <=> 9,10-Epoxystearate + Alcohol (R09462, EC 1.11.2.3). Catalysed by peroxygenase: RD20, 115978983, 115982484.
- 9,10-Epoxystearate => 9,10-Epoxy-18-hydroxystearate. 9,10-Epoxystearate + NADPH + Oxygen + H+ <=> 9,10-Epoxy-18-hydroxystearate + NADP+ + H2O (R09453, EC 1.14.-.-). Catalysed by fatty acid omega-hydroxylase: 115975002.
- Long-chain acyl-CoA <=> Wax ester (R09474, EC 2.3.1.20). Catalysed by diacylglycerol/phytol O-acyltransferase: 115976388, 115979985, 115979986, 115982816.
- Long-chain acyl-CoA => Long-chain alcohol. Long-chain acyl-CoA + 2 NADPH + 2 H+ <=> Long-chain alcohol + 2 NADP+ + CoA (R10104, EC 1.2.1.84). Catalysed by alcohol-forming fatty acyl-CoA reductase: MS2 (115952488), 115954812, 115956852, 115962458, 115963197, 115963198, 115964084, 115979650, 115979665, 115979679, 115979691, 115987115, 115990890, 115992156.
